Organism: Candidatus Tremblayella princeps. Proteins placed by automatic annotation (unreviewed entries).

Sub-pathway: L-leucine from 3-methyl-2-oxobutanoate
Step 2 of 4: 3-isopropylmalate dehydratase (EC 4.2.1.33). Genes: leuD (PLON_TP00002, A0A143WMG1)
  (2R,3S)-3-isopropylmalate = (2S)-2-isopropylmalate [RHEA:32287]
Step 3 of 4: 3-isopropylmalate dehydrogenase (EC 1.1.1.85). Genes: leuB (PLON_TP00003, A0A143WN51)
  (2R,3S)-3-isopropylmalate + NAD(+) = 4-methyl-2-oxopentanoate + CO2 + NADH [RHEA:32271]

Pathway: L-leucine biosynthesis (amino-acid biosynthesis) in Candidatus Tremblayella princeps.
